Cdr2
Organism: Mus musculus (translated from human by orthology)
Identifier: P97817
Protein name: Cerebellar degeneration-related protein 2

Regulation collected from pathway and interaction resources:
- Pkn1 (Serine/threonine-protein kinase N1) activates Cdr2 [BioGRID, HINT, HPRD, HuRI, IntAct, PhosphoPoint, Wang; PMID 9637778, 25416956, 32296183]
- Foxp3 (Forkhead box protein P3) regulates transcription of Cdr2 [HTRIdb; PMID 20554955]
- Binding partners, no direction known: 4930579G24Rik [HINT, HuRI, IntAct; PMID 33961781, 25416956, 32296183]; 5730409E04Rik [HuRI, IntAct; PMID 25416956, 32296183]; Cchcr1 [HuRI, IntAct; PMID 25416956, 32296183]; Cdr2l [HINT, HuRI, IntAct; PMID 33961781, 32296183]; Chic2 [HuRI, IntAct; PMID 25416956, 30886144, 32296183]; Cox5b [HuRI, IntAct; PMID 25416956, 31515488, 32296183]; Enkd1 [HuRI, IntAct; PMID 25416956, 32296183]; Fam161a [HuRI, IntAct; PMID 25416956, 32296183]; Hgs [HINT, HuRI, IntAct; PMID 26871637, 32296183]; Leng1 [HuRI, IntAct; PMID 25416956, 32296183]; Morf4l2 [HPRD, IntAct, Lit-BM-17, SPIKE; PMID 11988016, 17145710]; Scnm1 [HuRI, IntAct; PMID 25416956, 32296183]; Sh2d4a [HuRI, IntAct; PMID 25416956, 32296183]; Smarce1 [HuRI, IntAct; PMID 25416956, 32296183]; Tchp [HuRI, IntAct; PMID 25416956, 31515488, 32296183]; Trim23 [HuRI, InnateDB, IntAct; PMID 25416956, 32296183]; Txlna [HuRI, IntAct; PMID 25416956, 31515488, 32296183]; Zgpat [HINT, HuRI, IntAct; PMID 26871637, 32296183]